Purine and Pyrimidine Biosynthesis in Pseudovibrio ascidiaceicola DSM 16392
Subsystem of EMBL GEMs Pseudovibrio ascidiaceicola DSM 16392, a genome-scale metabolic model of Pseudovibrio ascidiaceicola DSM 16392. It holds 23 reactions and 23 genes.
The model file names no subsystems; reactions are grouped by the subsystem or pathway that their identifiers have in BiGG, VMH, KEGG or MetaCyc, so a group may be only a fragment of its pathway.

- L-Aspartate + GTP + IMP -> N6-(1,2-Dicarboxyethyl)-AMP + GDP + 2 H+ + Phosphate in the cytosol. Adenylosuccinate synthase (EC 6.3.4.4), encoded by WP_063290209.1.
- N6-(1,2-Dicarboxyethyl)-AMP <-> AMP + Fumarate in the cytosol. Adenylsuccinate lyase (EC 4.3.2.2), encoded by WP_093520055.1.
- (S)-2-[5-Amino-1-(5-phospho-D-ribosyl)imidazole-4-carboxamido]succinate <-> 5-Amino-1-(5-Phospho-D-ribosyl)imidazole-4-carboxamide + Fumarate in the cytosol. Adenylosuccinate lyase (EC 4.3.2.2), encoded by WP_093520055.1.
- 10-Formyltetrahydrofolate + 5-Amino-1-(5-Phospho-D-ribosyl)imidazole-4-carboxamide <-> 5-Formamido-1-(5-phospho-D-ribosyl)imidazole-4-carboxamide + 5,6,7,8-Tetrahydrofolate in the cytosol. Phosphoribosylaminoimidazolecarboxamide formyltransferase (EC 2.1.2.3), encoded by WP_093516099.1.
- H2O + IMP <-> 5-Formamido-1-(5-phospho-D-ribosyl)imidazole-4-carboxamide in the cytosol. IMP cyclohydrolase (EC 3.5.4.10), encoded by WP_093516099.1.
- 10-Formyltetrahydrofolate + N1-(5-Phospho-D-ribosyl)glycinamide <-> N2-Formyl-N1-(5-phospho-D-ribosyl)glycinamide + H+ + 5,6,7,8-Tetrahydrofolate in the cytosol. Phosphoribosylglycinamide formyltransferase (EC 2.1.2.2), encoded by WP_093520434.1.
- ATP + N2-Formyl-N1-(5-phospho-D-ribosyl)glycinamide + L-Glutamine + H2O -> ADP + 2-(Formamido)-N1-(5-phospho-D-ribosyl)acetamidine + L-Glutamate + H+ + Phosphate in the cytosol. Phosphoribosylformylglycinamidine synthase (EC 6.3.5.3), encoded by WP_093521552.1.
- ATP + 2-(Formamido)-N1-(5-phospho-D-ribosyl)acetamidine -> ADP + 5-amino-1-(5-phospho-D-ribosyl)imidazole + 2 H+ + Phosphate in the cytosol. Phosphoribosylaminoimidazole synthase (EC 6.3.3.1), encoded by WP_093520432.1.
- 5-amino-1-(5-phospho-D-ribosyl)imidazole + ATP + Bicarbonate -> 5-phosphoribosyl-5-carboxyaminoimidazole + ADP + H+ + Phosphate in the cytosol. Phosphoribosylaminoimidazole carboxylase (EC 6.3.4.18), encoded by WP_093520078.1.
- 5-amino-1-(5-phospho-D-ribosyl)imidazole-4-carboxylate <-> 5-phosphoribosyl-5-carboxyaminoimidazole in the cytosol. Phosphoribosylaminoimidazole carboxylase (mutase rxn) (EC 5.4.99.18), encoded by WP_008551529.1.
- L-Aspartate + Carbamoyl phosphate -> N-Carbamoyl-L-aspartate + H+ + Phosphate in the cytosol. Aspartate carbamoyltransferase (EC 2.1.3.2), encoded by WP_082827010.1.
- (S)-Dihydroorotate + H2O <-> N-Carbamoyl-L-aspartate + H+ in the cytosol. Dihydroorotase (EC 3.5.2.3), encoded by WP_093517108.1 or WP_093523362.1.
- ATP + L-Glutamine + H2O + UTP -> ADP + CTP + L-Glutamate + 2 H+ + Phosphate in the cytosol. CTP synthase (glutamine) (EC 6.3.4.2), encoded by WP_063311453.1.
- (S)-Dihydroorotate + Ubiquinone-8 -> Orotate + Ubiquinol-8 in the cytosol. Dihydoorotic acid dehydrogenase (quinone8), no gene assigned.
- Orotidine 5'-phosphate + Diphosphate <-> Orotate + 5-Phospho-alpha-D-ribose 1-diphosphate in the cytosol. Orotate phosphoribosyltransferase (EC 2.4.2.10), encoded by WP_063311630.1 or WP_093516929.1 or WP_093520812.1.
- L-Glutamine + H2O + 5-Phospho-alpha-D-ribose 1-diphosphate -> L-Glutamate + Diphosphate + 5-Phospho-beta-D-ribosylamine in the cytosol. Glutamine phosphoribosyldiphosphate amidotransferase (EC 2.4.2.14), encoded by WP_063310840.1.
- ATP + Glycine + 5-Phospho-beta-D-ribosylamine <-> ADP + N1-(5-Phospho-D-ribosyl)glycinamide + H+ + Phosphate in the cytosol. Phosphoribosylglycinamide synthase (EC 6.3.4.13), encoded by WP_063309874.1 or WP_093520432.1.
- H2O + IMP + NAD+ -> H+ + NADH + Xanthosine 5'-phosphate in the cytosol. IMP dehydrogenase (EC 1.1.1.205), encoded by WP_063297163.1.
- ATP + Ammonium + Xanthosine 5'-phosphate -> AMP + GMP + 2 H+ + Diphosphate in the cytosol. GMP synthase (EC 6.3.5.2), encoded by WP_093517635.1 or WP_093520526.1.
- DATP + GMP <-> DADP + GDP in the cytosol. Guanylate kinase  GMPdATP (EC 2.7.4.8), encoded by WP_093520490.1.
- ATP + L-Glutamine + H2O + Xanthosine 5'-phosphate -> AMP + L-Glutamate + GMP + 2 H+ + Diphosphate in the cytosol. GMP synthase (EC 6.3.5.2), encoded by WP_093517635.1 or WP_093520526.1.
- H+ + Orotidine 5'-phosphate -> CO2 + UMP in the cytosol. Orotidine-5'-phosphate decarboxylase (EC 4.1.1.23), encoded by WP_093516518.1.
- 5-amino-1-(5-phospho-D-ribosyl)imidazole-4-carboxylate + L-Aspartate + ATP -> (S)-2-[5-Amino-1-(5-phospho-D-ribosyl)imidazole-4-carboxamido]succinate + ADP + H+ + Phosphate in the cytosol. Phosphoribosylaminoimidazolesuccinocarboxamide synthase (EC 6.3.2.6), encoded by WP_008548091.1.